EMBL GEMs Paenibacillus massiliensis 2301065 DSM 16942, a genome-scale metabolic model of Paenibacillus massiliensis 2301065 DSM 16942: subsystems with one or two reactions
The model file names no subsystems; reactions are grouped by the subsystem or pathway that their identifiers have in BiGG, VMH, KEGG or MetaCyc, so a group may be only a fragment of its pathway.

1 2 Propanediol Catabolism
- (R)-Propane-1,2-diol → H2O + Propanal in the cytosol. R Propane 1 2 diol dehydratase, no gene assigned.
- CoA + NAD+ + Propanal ⇌ H+ + NADH + Propanoyl-CoA in the cytosol. Methylmalonate-semialdehyde dehydrogenase (propanol) (EC 1.2.1.87), encoded by WP_018887780.1.

PHAs Metabolism
- (R)-3-Hydroxytetradecanoyl-[acyl-carrier protein] + CoA ⇌ Acyl carrier protein + (R)-3-hydroxytetradecanoyl-coa in the cytosol. 3 Hydroxyacyl ACPCoA Transacylase, no gene assigned.
- 3-Oxotetradecanoyl-CoA + H+ + NADPH ⇌ NADP+ + (R)-3-hydroxytetradecanoyl-coa in the cytosol. 3R  3 Hydroxyacyl CoANADP oxidoreductase (EC 1.1.1.36), encoded by WP_018887922.1.

Tyrosine metabolism
- 5-Carboxymethyl-2-hydroxymuconate → 5-Carboxy-2-oxohept-3-enedioate in the cytosol. 5 carboxymethyl 2 hydroxymuconate delta isomerase (EC 5.3.3.10), no gene assigned.
- 2-Hydroxyhepta-2-4-dienedioate ⇌ 2-Oxohept-3-ene-1,7-dioate in the cytosol. 2-hydroxyhepta-2,4-diene-1,7-dioate isomerase, encoded by WP_018883296.1.

Vitamins & Cofactor Biosynthesis
- Acyl carrier protein + H2O → Apoprotein + H+ + Pantetheine 4'-phosphate in the cytosol. [acyl-carrier-protein] phosphodiesterase (EC 3.1.4.14), encoded by WP_018883244.1 or WP_018887929.1.

Propanoate metabolism
- ATP + CoA + Propionate (n-C3:0) → AMP + Propanoyl-CoA + Diphosphate in the cytosol. Acetyl-CoA synthase (propionate) (EC 6.2.1.17), encoded by WP_018887520.1.
- ATP + Bicarbonate + Propanoyl-CoA → ADP + H+ + (S)-Methylmalonyl-CoA + Phosphate in the cytosol. Propionyl-CoA carboxylase (EC 6.4.1.3), no gene assigned.

Nucleotides
- DAMP + DATP ⇌ 2 DADP in the cytosol. Adenylate kinase (d form), encoded by WP_018888242.1.
- ATP + H+ + Sulfate → Adenosine 5'-phosphosulfate + Diphosphate in the cytosol. Sulfate adenylyltransferase (EC 2.7.7.4), encoded by WP_018888321.1.

Purine metabolism (De novo)
- 5-amino-1-(5-phospho-D-ribosyl)imidazole + ATP + CO2 + H2O → 5-amino-1-(5-phospho-D-ribosyl)imidazole-4-carboxylate + ADP + 2 H+ + Phosphate in the cytosol. Phosphoribosylaminoimidazole carboxylase  ATP dependent, encoded by WP_018885385.1 and WP_018885386.1.

Glycerolipid metabolism
- D-Glyceraldehyde + H+ + NADPH → Glycerol + NADP+ in the cytosol. Alcohol dehydrogenase  glycerol  NADP (EC 1.1.1.72), encoded by WP_018882889.1 or WP_018884997.1.
- ATP + Dihydroxyacetone → ADP + Dihydroxyacetone phosphate + H+ in the cytosol. Dihydroxyacetone kinase (EC 2.7.1.29), encoded by WP_018885198.1 or WP_018886845.1.

ARG transport
- Ornithine [cytosol] + L-Arginine [extracellular space] ⇌ L-Arginine [cytosol] + Ornithine [extracellular space]. Arginine/ornithine antiporter, encoded by WP_018883446.1.

Alternate Carbon and Nitrogen source, Amines and Polyamines Metabolism
- Betaine aldehyde + H2O + NADP+ → Glycine betaine + 2 H+ + NADPH in the cytosol. Betaine-aldehyde dehydrogenase (EC 1.2.1.8), no gene assigned.
- H2O + Choline sulfate → Choline + H+ + Sulfate in the cytosol. CHOLINE-SULFATASE-RXN (EC 3.1.6.6), encoded by WP_018886566.1.

Butanoate metabolism
- NAD+ + R R 2 3 Butanediol ⇌ H+ + NADH + R Acetoin in the cytosol. R R  butanediol dehydrogenase (EC 1.1.1.4), encoded by WP_018884848.1 or WP_018885270.1.
- CO2 + H2O ⇌ H+ + Bicarbonate in the cytosol. HCO3 equilibration reaction (EC 4.2.1.1), encoded by WP_018884201.1 (can also be spontaneous).

Aromatic Compounds Degradation, Toluene Pathway
- O2 + Catechol → 2-Hydroxymuconate semialdehyde in the cytosol. Catechol 2 3 dioxygenase (EC 1.13.11.2), no gene assigned.
- H2O + 2-Hydroxymuconate semialdehyde → Formate + 2 H+ + 2-Oxopent-4-enoate in the cytosol. 2 hydroxymuconic semi aldehyde (EC 3.7.1.9), no gene assigned.

Cellulose Metabolism
- Phosphate + Cellobiose ⇌ D-Glucose 1-phosphate + D-Glucose in the cytosol. Cellobiose phosphorylase (EC 2.4.1.20), encoded by WP_018883647.1.
- 124 H2O + Celluose (n=500 repeating units, beta-1,4 glc) → 125 Cellulose (n=4 repeating units) in the extracellular space. Endoglucanase (beta-1,4 glc) (extracellular), encoded by WP_018883148.1.

Other Amino Acid Metabolism
- Choline + NAD+ → Betaine aldehyde + H+ + NADH in the cytosol. Choline dehydrogenase (EC 1.1.1.1), encoded by WP_018886875.1.
- D-Alanine + H2O + O2 → Hydrogen peroxide + Ammonium + Pyruvate in the cytosol. D amino acid oxidase (EC 1.4.3.3), encoded by WP_018882950.1.

Secondary transporters
- 2-Dehydro-3-deoxy-D-gluconate [extracellular space] + H+ [extracellular space] ⇌ 2-Dehydro-3-deoxy-D-gluconate [cytosol] + H+ [cytosol]. 2-dehydro-3-deoxy-D-gluconate transport via proton symport, reversible, encoded by WP_018885162.1.
- H+ [extracellular space] + D-Sorbitol [extracellular space] → H+ [cytosol] + D-Sorbitol [cytosol]. D sorbitol transport in via proton symport, no gene assigned.

Folate biosynthesis
- Dihydroneopterin → Glycolaldehyde + 2 Amino 4 hydroxy 6 hydroxymethyl 7 8 dihydropteridine in the cytosol. Dihydroneopterin aldolase, encoded by WP_018888017.1.
- 4-Aminobenzoate + 2 Amino 4 hydroxy 6 hydroxymethyl 7 8 dihydropteridine → Dihydropteroate + H2O in the cytosol. Dihydropteroate synthase, encoded by WP_026281390.1.

UTP/CTP de novo Synthesis
- (S)-Dihydroorotate + Menaquinone 6 ⇌ Orotate + Menaquinol 6 in the cytosol. DHORD3 (EC 1.3.3.1), encoded by WP_018885895.1.

Riboflavin metabolism
- GTP + 3 H2O → Formate + 2 H+ + Diphosphate + 2 5 Diamino 6 hydroxy 4 5 phosphoribosylamino pyrimidine in the cytosol. GTP cyclohydrolase II, encoded by WP_018886285.1.
- H+ + H2O + 2 5 Diamino 6 hydroxy 4 5 phosphoribosylamino pyrimidine → 5-Amino-6-(5'-phosphoribosylamino)uracil + Ammonium in the cytosol. Diaminohydroxyphosphoribosylaminopyrimidine deaminase, encoded by WP_018887214.1.

Fatty Acid Degradation
- ATP + CoA + Tetradecanoate (n-C14:0) → AMP + Diphosphate + Tetradecanoyl-CoA (n-C14:0CoA) in the cytosol. Fatty acid  CoA ligase  tetradecanoate, encoded by WP_018882936.1 or WP_018883909.1 or WP_081625258.1.

Methane metabolism
- Formate + NAD+ → CO2 + NADH in the cytosol. Formate dehydrogenase (EC 1.2.1.2), encoded by (WP_018884092.1 and WP_018884778.1) or (WP_018884778.1 and WP_018884780.1).

Wood Ljungadhl Pathway
- CO2 + H+ + Ferredoxin (reduced form 4:2) → Formate + Ferredoxin (oxidized form 4:2) in the cytosol. Formate Dehydrogenase(Ferredoxin dependent), encoded by WP_018884460.1.

Phosphate and sulfur
- Methanesulfonate + O2 + Flavin mononucleotide reduced → Formaldehyde + FMN + H+ + H2O + Sulfite in the cytosol. FmnRD dependent monooxygenase  methanesulfonate, encoded by WP_018886932.1.
- 4 H+ + 3 NADPH + Sulfite → 3 H2O + Hydrogen sulfide + 3 NADP+ in the cytosol. Sulfite reductase  NADPH2 (EC 1.8.1.2), encoded by WP_018883001.1 or WP_033411959.1.

Iron uptake and metabolism
- 2 Flavodoxin semi oxidized + NADPH → 2 Flavodoxin reduced + H+ + NADP+ in the cytosol. Flavodoxin reductase (NADPH), no gene assigned.

Glycine, serine and threonine metabolism
- Glycine + H+ + Lipoylprotein → CO2 + S Aminomethyldihydrolipoylprotein in the cytosol. Glycine-cleavage complex (EC 1.4.4.2), encoded by WP_018884699.1 and WP_018884700.1.

One carbon pool by folate
- 5,6,7,8-Tetrahydrofolate + S Aminomethyldihydrolipoylprotein → 5,10-Methylenetetrahydrofolate + Ammonium + Dihydrolipolprotein in the cytosol. Glycine cleavage complex (EC 2.1.2.10), encoded by WP_018884698.1.

Glyoxylate Metabolism
- ATP + (R)-Glycerate → 3-Phospho-D-glycerate + ADP + H+ in the cytosol. Glycerate kinase (EC 2.7.1.31), encoded by WP_018886864.1.

Calvin cycle/Pentose phosphate pathway
- (R)-S-Lactoylglutathione ⇌ Reduced glutathione + Methylglyoxal in the cytosol. Glyoxalase I; Ni-dependent (EC 4.4.1.5), encoded by WP_018886463.1.

Glutathione metabolism
- 2 Reduced glutathione + Hydrogen peroxide → Oxidized glutathione + 2 H2O in the cytosol. Glutathione peridoxase (EC 1.11.1.9), encoded by WP_018884088.1 or WP_026281264.1.

Lipids
- NAD+ + 3-Hydroxy-2-methylpropanoate → H+ + NADH + S Methylmalonate semialdehyde in the cytosol. 3 hydroxyacyl CoA dehydrogenase, no gene assigned.
- Acetyl-CoA + 17 H+ + 6 Malonyl-CoA + 12 NADPH → 6 CO2 + 7 CoA + 5 H2O + 12 NADP+ + Tetradecanoate (n-C14:0) in the cytosol. B-ketoacyl synthetase (n-C14:0) (EC 2.3.1.41), encoded by (WP_018883539.1 and WP_018883543.1) or (WP_018883539.1 and WP_018883541.1 and WP_018883542.1 and WP_018883543.1 and WP_018883905.1 and WP_033412282.1) or (WP_018883539.1 and WP_018883541.1 and WP_018883542.1 and WP_018884164.1 and WP_018884917.1 and WP_018885394.1).

Nitrite metabolism
- 2 H+ + NADH + Hydroxylamine → H2O + NAD+ + Ammonium in the cytosol. Hydroxylamine reductase (EC 1.7.99.1), encoded by WP_018887802.1.
- Nitrate + Reduced thioredoxin → H2O + Nitrite + Oxidized thioredoxin in the cytosol. NTRARz, encoded by WP_018887805.1.

Citrate cycle (TCA cycle)
- Isocitrate + NAD+ ⇌ 2-Oxoglutarate + CO2 + NADH in the cytosol. Isocitrate dehydrogenase (NAD) (EC 1.1.1.41), encoded by WP_018885810.1.

Central Metabolism
- Myo-Inositol + NAD+ → H+ + NADH + 2-Inosose in the cytosol. Inositol 2-dehydrogenase (EC 1.1.1.18), encoded by WP_018883004.1 or WP_018887907.1.

Fatty acid elongation
- Acetyl-CoA + 20 H+ + 7 Malonyl-CoA + 14 NADPH → 7 CO2 + 8 CoA + 6 H2O + Hexadecanoate (n-C16:0) + 14 NADP+ in the cytosol. B-ketoacyl synthetase (palmitate, n-C16:0) (EC 2.3.1.85), encoded by (WP_018883539.1 and WP_018883543.1) or (WP_018883539.1 and WP_018883541.1 and WP_018883542.1 and WP_018883905.1 and WP_033412282.1) or (WP_018883539.1 and WP_018883541.1 and WP_018883542.1 and WP_018884164.1 and WP_018884917.1 and WP_018885394.1).

Channel-type facilitator
- Potassium [cytosol] + H+ [extracellular space] → H+ [cytosol] + Potassium [extracellular space]. Potassium transport out via proton antiport, encoded by WP_018884334.1 or WP_018884335.1 or WP_018885655.1 or WP_018885656.1 or WP_018885657.1.

Laminarine Metabolism
- H2O + Laminaribiose → 2 D-Glucose in the cytosol. Laminaribiase, encoded by WP_018885839.1 or WP_018887030.1.

Inositol phosphate metabolism
- D-Glucose 6-phosphate → 1D-myo-Inositol 1-phosphate in the cytosol. Myo Inositol 1 phosphate synthase (EC 5.5.1.4), no gene assigned.

Inositol Metabolism
- CoA + Malonate semialdehyde + NAD+ → Acetyl-CoA + CO2 + NADH in the cytosol. Methylmalonate-semialdehyde dehydrogenase (malonic semialdehyde) (EC 1.2.1.27), encoded by WP_018887780.1.

Respiratory chain
- H+ + NADPH + Menaquinone 6 → NADP+ + Menaquinol 6 in the cytosol. NADPHQR, encoded by WP_018885747.1.

Nicotinate and nicotinamide metabolism
- H+ + Nicotinate + 5-Phospho-alpha-D-ribose 1-diphosphate → Nicotinate D-ribonucleotide + Diphosphate in the cytosol. NAPRTase (EC 2.4.2.11), encoded by WP_018883304.1.

Biomass and maintenance functions
- ATP + H2O → ADP + H+ + Phosphate in the cytosol. Nucleoside-triphosphatase (ATP) (EC 3.6.4.9), encoded by WP_018885024.1 or WP_018887557.1 or WP_018887949.1 or WP_018888027.1.
- ATP + H2O → ADP + H+ + Phosphate in the cytosol. ATP maintenance requirement (EC 3.6.1.15, 3.6.1.3, 3.6.1.5), spontaneous (no gene).

Nitrate Reduction Pathway
- 5 H+ + Nitrite + 2 Ferredoxin (reduced form 4:2) → H2O + 2 Ferredoxin (oxidized form 4:2) + Hydroxylamine in the cytosol. Nitrite Reductase (hydroxylamine forming), no gene assigned.

Photorespiration/Glyoxylate Degredation
- H+ + Oxalate → CO2 + Formate in the cytosol. Oxalate decarboxylase (EC 4.1.1.2), encoded by WP_018883855.1 or WP_018886008.1.

Gluconeogenesis
- H+ + Pyruvate + Lipoamide → CO2 + S-Acetyldihydrolipoamide in the cytosol. Pyruvate dehydrogenase (lipoamide) (EC 1.2.4.1), no gene assigned.
- CoA + S-Acetyldihydrolipoamide ⇌ Acetyl-CoA + Dihydrolipoamide in the cytosol. Pyruvate dehydrogenase (dihydrolipoamide) reversible (EC 2.3.1.12), no gene assigned.

TCA cycle
- NAD+ + Dihydrolipoamide → H+ + NADH + Lipoamide in the cytosol. Pyruvate dehydrogenase (dihydrolipoamide dehydrogenase) reversible (EC 1.8.1.4), encoded by WP_018884302.1.

Respiration
- ATP + Diphosphate → ADP + Inorganic triphosphate in the cytosol. Polyphosphate kinase, encoded by WP_026281170.1.

Starch metabolism
- 399 H2O + Pullulan (n=1200 repeat units, alpha-1,4 and alph-1,6 bounds) → 400 Maltotriose in the extracellular space. Pullulane hydrolysis by alpha-1,6 pullulanase and ?, encoded by WP_018884691.1.

Vitamin B6 metabolism
- O2 + Pyridoxine → Hydrogen peroxide + Pyridoxal in the cytosol. Pyridoxine oxidase (EC 1.4.3.5), encoded by WP_018887139.1.

ATP-driven transport
- ATP [cytosol] + H2O [cytosol] + Raffinose [extracellular space] → ADP [cytosol] + H+ [cytosol] + Phosphate [cytosol] + Raffinose [cytosol]. Raffinose transport via ABC system (import), no gene assigned.

Raffinose Metabolism
- H2O + Raffinose → D-Fructose + Melibiose in the cytosol. Raffinose hydrolyzing enzyme (EC 3.2.1.26), encoded by WP_018886551.1 or WP_018887362.1 or WP_018887887.1 or WP_026280942.1.

Alternate Carbon source
- H2O + Raffinose → D-Fructose + Melibiose in the periplasm. Raffinose hydrolase (EC 3.2.1.26), encoded by WP_018886551.1 or WP_018887887.1.

Pentose and glucuronate interconversions
- H+ [extracellular space] + Ribitol [extracellular space] → H+ [cytosol] + Ribitol [cytosol]. Ribitol transport in via proton symporter, no gene assigned.
- NAD+ + Ribitol ⇌ H+ + NADH + D-Ribulose in the cytosol. Ribitol dehydrogenase (EC 1.1.1.56), encoded by WP_018885559.1.

Energy Metabolism
- NADH + 2 Rubredoxin oxidized → H+ + NAD+ + 2 Rubredoxin reduced in the cytosol. Rubredoxin oxidoreductase, encoded by WP_018883973.1 and WP_018887204.1.
- 4 H+ + O2 + 4 Rubredoxin reduced → 2 H2O + 4 Rubredoxin oxidized in the cytosol. Rubredoxin oxygen reductase, encoded by WP_018883973.1 and WP_026281017.1.

PEP-dependent transporter
- Phosphoenolpyruvate [cytosol] + D-Sorbitol [extracellular space] → Pyruvate [cytosol] + D-Sorbitol 6-phosphate [cytosol]. D-sorbitol transport via PEP:Pyr PTS, no gene assigned.

Glycogen and sucrose metabolism
- D-Fructose 6-phosphate + UDPglucose → H+ + Sucrose 6-phosphate + UDP in the cytosol. Sucrose phosphate synthase (EC 2.4.1.14), encoded by WP_018886697.1.

Lipopolysaccharide biosynthesis
- DTDP-L-rhamnose + NADP+ ⇌ DTDP-4-dehydro-6-deoxy-L-mannose + H+ + NADPH in the cytosol. DTDP-4-dehydrorhamnose reductase (EC 1.1.1.133), encoded by WP_018887673.1.

Cofactor and Prosthetic Group Metabolism
- Hydrogen peroxide + Reduced thioredoxin → 2 H2O + Oxidized thioredoxin in the cytosol. Hydrogen peroxide reductase (thioredoxin) (EC 1.11.1.16), encoded by (WP_018885581.1 and WP_018888297.1) or (WP_018885901.1 and WP_018888297.1) or (WP_018887240.1 and WP_018887805.1).

Glycine, serine, alanine, and threonine metabolism
- L-Threonine → Acetaldehyde + Glycine in the cytosol. Threonine aldolase (EC 4.1.2.5), encoded by WP_018884588.1.

Thiamine metabolism
- H2O + Thiamin → 4-Amino-5-hydroxymethyl-2-methylpyrimidine + 4-Methyl-5-(2-hydroxyethyl)-thiazole + H+ in the cytosol. Thiaminase (EC 3.5.99.2), encoded by WP_018886583.1.

Tryptophan metabolism
- 2-Oxoglutarate + L-Tryptophan ⇌ L-Glutamate + Indolepyruvate in the cytosol. Tryptophan transaminase (EC 2.6.1.27), encoded by WP_018884594.1 or WP_018885696.1 or WP_018886747.1 or WP_018886868.1 or WP_018887823.1.

Aminosugar metabolism
- H2O + UDP-N-acetyl-D-glucosamine → N-Acetyl-D-mannosamine + H+ + UDP in the cytosol. UDP-N-acetyl-D-glucosamine 2-epimerase (Hydrolysis) (EC 5.1.3.7), encoded by WP_018884142.1 or WP_018885535.1.